A KEGG organism pathway
Organism: Ferriphaselus amnicola (Prokaryotes > Bacteria > Betaproteobacteria > Ferriphaselus)
Genes are placed on KEGG's reference pathway by orthology. The organism may not use every step.
Only part of this genome's gene assignments is listed here.

## Reactions
- Thiamin monophosphate => Thiamin diphosphate. ATP + Thiamin monophosphate <=> ADP + Thiamin diphosphate (R00617, EC 2.7.4.16). Catalysed by thiamine-monophosphate kinase: OYT1_ch0736.
- Thiamin monophosphate => Thiamine. Thiamin monophosphate + H2O <=> Thiamine + Orthophosphate (R02135, EC 3.1.3.100). Catalysed by ribosome biogenesis GTPase / thiamine phosphate phosphatase: OYT1_ch1546.
- Thiamin diphosphate => Thiamin monophosphate. Thiamin diphosphate + H2O <=> Thiamin monophosphate + Orthophosphate (R00615, EC 3.6.1.-). Catalysed by ribosome biogenesis GTPase / thiamine phosphate phosphatase: OYT1_ch1546.
- Thiamin diphosphate => Thiamin triphosphate. Thiamin diphosphate + ADP <=> Thiamin triphosphate + AMP (R11319, EC 2.7.4.3). Catalysed by adenylate kinase: OYT1_ch0798.

This pathway is Thiamine metabolism - Ferriphaselus amnicola.
KEGG pathway fam00730
Class: Metabolism > Metabolism of cofactors and vitamins
